Organism: Olleya Bg11-27, genome GCF_002831645.1 (Bacteroidota); 33 of 33 orthologous groups of one pathway present.

- RplA, Ribosomal protein L1 (COG0081): CW732_RS07665 (WP_101017461.1, 229 aa)
- RplB, Ribosomal protein L2 (COG0090): CW732_RS18055 (WP_101020251.1, 274 aa)
- RplC, Ribosomal protein L3 (COG0087): CW732_RS18070 (WP_101020255.1, 205 aa)
- RplD, Ribosomal protein L4 (COG0088): CW732_RS18065 (WP_101020253.1, 209 aa)
- RplE, Ribosomal protein L5 (COG0094): CW732_RS18010 (WP_101020237.1, 183 aa)
- RplF, Ribosomal protein L6P/L9E (COG0097): CW732_RS17995 (WP_101020230.1, 180 aa)
- RplI, Ribosomal protein L9 (COG0359): CW732_RS09915 (WP_101018073.1, 147 aa)
- RplJ, Ribosomal protein L10 (COG0244): CW732_RS07670 (WP_101017463.1, 173 aa)
- RplK, Ribosomal protein L11 (COG0080): CW732_RS07660 (WP_101017457.1, 146 aa)
- RplL, Ribosomal protein L7/L12 (COG0222): CW732_RS07675 (WP_101017466.1, 124 aa)
- RplM, Ribosomal protein L13 (COG0102): CW732_RS05495 (WP_090838043.1, 151 aa)
- RplN, Ribosomal protein L14 (COG0093): CW732_RS18020 (WP_101020241.1, 122 aa)
- RplO, Ribosomal protein L15 (COG0200): CW732_RS17975 (WP_090841251.1, 150 aa)
- RplP, Ribosomal protein L16/L10AE (COG0197): CW732_RS18035 (WP_101020244.1, 139 aa)
- RplQ, Ribosomal protein L17 (COG0203): CW732_RS17935 (WP_101020214.1, 154 aa)
- RplR, Ribosomal protein L18 (COG0256): CW732_RS17990 (WP_101020228.1, 117 aa)
- RplS, Ribosomal protein L19 (COG0335): CW732_RS09810 (WP_101018052.1, 117 aa)
- RplT, Ribosomal protein L20 (COG0292): CW732_RS09675 (WP_090839493.1, 114 aa)
- RplU, Ribosomal protein L21 (COG0261): CW732_RS04785 (WP_101016366.1, 219 aa)
- RplV, Ribosomal protein L22 (COG0091): CW732_RS18045 (WP_101020246.1, 135 aa)
- RplW, Ribosomal protein L23 (COG0089): CW732_RS18060 (WP_090841281.1, 96 aa)
- RplX, Ribosomal protein L24 (COG0198): CW732_RS18015 (WP_101020239.1, 103 aa)
- RplY, Ribosomal protein L25 (general stress protein Ctc) (COG1825): CW732_RS05080 (WP_101016473.1, 207 aa)
- RpmA, Ribosomal protein L27 (COG0211): CW732_RS04790 (WP_101016368.1, 86 aa)
- RpmB, Ribosomal protein L28 (COG0227): CW732_RS08570 (WP_090839172.1, 78 aa)
- RpmC, Ribosomal protein L29 (COG0255): CW732_RS18030 (WP_090841268.1, 63 aa)
- RpmD, Ribosomal protein L30/L7E (COG1841): CW732_RS17980 (WP_028283887.1, 60 aa)
- RpmE, Ribosomal protein L31 (COG0254): CW732_RS16435 (WP_090839648.1, 83 aa)
- RpmF, Ribosomal protein L32 (COG0333): CW732_RS02665 (WP_027879374.1, 66 aa)
- RpmG, Ribosomal protein L33 (COG0267): CW732_RS08575 (WP_055435478.1, 60 aa)
- RpmH, Ribosomal protein L34 (COG0230): CW732_RS16375 (WP_028291243.1, 53 aa)
- RpmI, Ribosomal protein L35 (COG0291): CW732_RS09680 (WP_090839495.1, 65 aa)
- RpmJ, Ribosomal protein L36 (COG0257): CW732_RS17960 (WP_013305171.1, 38 aa)

Pathway or system: Ribosome 50S subunit.
